Pathway: Fatty acid biosynthesis - Pseudomonas lijiangensis
KEGG pathway plij00061
Organism: Pseudomonas lijiangensis (Prokaryotes > Bacteria > other Gammaproteobacteria > Pseudomonas)
Genes are placed on KEGG's reference pathway by orthology. The organism may not use every step.
Class: Metabolism > Lipid metabolism

## Fatty acid biosynthesis, elongation (module M00083, complete in this genome)
1) Acetyl-[acyl-carrier protein] + Malonyl-[acyl-carrier protein] => Acetoacetyl-[acp]. Acetyl-[acyl-carrier protein] + Malonyl-[acyl-carrier protein] <=> Acetoacetyl-[acp] + CO2 + Acyl-carrier protein (R04355, EC 2.3.1.179, 2.3.1.41). Catalysed by 3-oxoacyl-[acyl-carrier-protein] synthase I: KQP88_01965, fabB (KQP88_14485); 3-oxoacyl-[acyl-carrier-protein] synthase II: KQP88_01950, fabF (KQP88_10215), fabF (KQP88_16490).
2) Acetoacetyl-[acp] <=> (3R)-3-Hydroxybutanoyl-[acyl-carrier protein]. (3R)-3-Hydroxybutanoyl-[acyl-carrier protein] + NADP+ <=> Acetoacetyl-[acp] + NADPH + H+ (R04533, EC 1.1.1.100). Catalysed by 3-oxoacyl-[acyl-carrier protein] reductase: fabG (KQP88_01955), KQP88_08315, fabG (KQP88_16500), KQP88_19800, KQP88_22200.
3) (3R)-3-Hydroxybutanoyl-[acyl-carrier protein] <=> But-2-enoyl-[acyl-carrier protein]. (3R)-3-Hydroxybutanoyl-[acyl-carrier protein] <=> But-2-enoyl-[acyl-carrier protein] + H2O (R04428, EC 4.2.1.59). Catalysed by 3-hydroxyacyl-[acyl-carrier protein] dehydratase / trans-2-decenoyl-[acyl-carrier protein] isomerase: fabA (KQP88_14480); 3-hydroxyacyl-[acyl-carrier-protein] dehydratase: fabZ (KQP88_06130).
4) But-2-enoyl-[acyl-carrier protein] <=> Butyryl-[acp]. Butyryl-[acp] + NAD+ <=> But-2-enoyl-[acyl-carrier protein] + NADH + H+ (R04429, EC 1.3.1.9). Catalysed by enoyl-[acyl-carrier protein] reductase I: KQP88_07505. Alternatively: Butyryl-[acp] + NADP+ <=> But-2-enoyl-[acyl-carrier protein] + NADPH + H+ (R04430, EC 1.3.1.10). Catalysed by enoyl-[acyl-carrier protein] reductase I: KQP88_07505.
5) Butyryl-[acp] + Malonyl-[acyl-carrier protein] => 3-Oxohexanoyl-[acp]. Butyryl-[acp] + Malonyl-[acyl-carrier protein] <=> 3-Oxohexanoyl-[acp] + CO2 + Acyl-carrier protein (R04952, EC 2.3.1.179, 2.3.1.41). Catalysed by 3-oxoacyl-[acyl-carrier-protein] synthase I: KQP88_01965, fabB; 3-oxoacyl-[acyl-carrier-protein] synthase II: KQP88_01950, fabF.
6) 3-Oxohexanoyl-[acp] <=> (3R)-3-Hydroxyhexanoyl-[acyl-carrier protein]. (3R)-3-Hydroxyhexanoyl-[acyl-carrier protein] + NADP+ <=> 3-Oxohexanoyl-[acp] + NADPH + H+ (R04953, EC 1.1.1.100). Catalysed by 3-oxoacyl-[acyl-carrier protein] reductase: fabG, KQP88_08315, KQP88_19800, KQP88_22200.
7) (3R)-3-Hydroxyhexanoyl-[acyl-carrier protein] <=> trans-Hex-2-enoyl-[acp]. (3R)-3-Hydroxyhexanoyl-[acyl-carrier protein] <=> trans-Hex-2-enoyl-[acp] + H2O (R04954, EC 4.2.1.59). Catalysed by 3-hydroxyacyl-[acyl-carrier protein] dehydratase / trans-2-decenoyl-[acyl-carrier protein] isomerase: fabA; 3-hydroxyacyl-[acyl-carrier-protein] dehydratase: fabZ.
8) trans-Hex-2-enoyl-[acp] <=> Hexanoyl-[acp]. Hexanoyl-[acp] + NAD+ <=> trans-Hex-2-enoyl-[acp] + NADH + H+ (R04955, EC 1.3.1.9). Catalysed by enoyl-[acyl-carrier protein] reductase I: KQP88_07505. Alternatively: Hexanoyl-[acp] + NADP+ <=> trans-Hex-2-enoyl-[acp] + NADPH + H+ (R04956, EC 1.3.1.10). Catalysed by enoyl-[acyl-carrier protein] reductase I: KQP88_07505.
9) Hexanoyl-[acp] + Malonyl-[acyl-carrier protein] => 3-Oxooctanoyl-[acp]. Hexanoyl-[acp] + Malonyl-[acyl-carrier protein] <=> 3-Oxooctanoyl-[acp] + CO2 + Acyl-carrier protein (R04957, EC 2.3.1.179, 2.3.1.41). Catalysed by 3-oxoacyl-[acyl-carrier-protein] synthase I: KQP88_01965, fabB; 3-oxoacyl-[acyl-carrier-protein] synthase II: KQP88_01950, fabF.
10) 3-Oxooctanoyl-[acp] <=> (3R)-3-Hydroxyoctanoyl-[acyl-carrier protein]. (3R)-3-Hydroxyoctanoyl-[acyl-carrier protein] + NADP+ <=> 3-Oxooctanoyl-[acp] + NADPH + H+ (R04536, EC 1.1.1.100). Catalysed by 3-oxoacyl-[acyl-carrier protein] reductase: fabG, KQP88_08315, KQP88_19800, KQP88_22200.
11) (3R)-3-Hydroxyoctanoyl-[acyl-carrier protein] <=> trans-Oct-2-enoyl-[acp]. (3R)-3-Hydroxyoctanoyl-[acyl-carrier protein] <=> trans-Oct-2-enoyl-[acp] + H2O (R04537, EC 4.2.1.59). Catalysed by 3-hydroxyacyl-[acyl-carrier protein] dehydratase / trans-2-decenoyl-[acyl-carrier protein] isomerase: fabA; 3-hydroxyacyl-[acyl-carrier-protein] dehydratase: fabZ.
12) trans-Oct-2-enoyl-[acp] <=> Octanoyl-[acp]. Octanoyl-[acp] + NAD+ <=> trans-Oct-2-enoyl-[acp] + NADH + H+ (R04958, EC 1.3.1.9). Catalysed by enoyl-[acyl-carrier protein] reductase I: KQP88_07505. Alternatively: Octanoyl-[acp] + NADP+ <=> trans-Oct-2-enoyl-[acp] + NADPH + H+ (R04959, EC 1.3.1.10). Catalysed by enoyl-[acyl-carrier protein] reductase I: KQP88_07505.
13) Octanoyl-[acp] + Malonyl-[acyl-carrier protein] => 3-Oxodecanoyl-[acp]. Octanoyl-[acp] + Malonyl-[acyl-carrier protein] <=> 3-Oxodecanoyl-[acp] + CO2 + Acyl-carrier protein (R04960, EC 2.3.1.179, 2.3.1.41). Catalysed by 3-oxoacyl-[acyl-carrier-protein] synthase I: KQP88_01965, fabB; 3-oxoacyl-[acyl-carrier-protein] synthase II: KQP88_01950, fabF.
14) 3-Oxodecanoyl-[acp] <=> (3R)-3-Hydroxydecanoyl-[acyl-carrier protein]. (3R)-3-Hydroxydecanoyl-[acyl-carrier protein] + NADP+ <=> 3-Oxodecanoyl-[acp] + NADPH (R04534, EC 1.1.1.100). Catalysed by 3-oxoacyl-[acyl-carrier protein] reductase: fabG, KQP88_08315, KQP88_19800, KQP88_22200.
15) (3R)-3-Hydroxydecanoyl-[acyl-carrier protein] <=> trans-Dec-2-enoyl-[acp]. (3R)-3-Hydroxydecanoyl-[acyl-carrier protein] <=> trans-Dec-2-enoyl-[acp] + H2O (R04535, EC 4.2.1.59). Catalysed by 3-hydroxyacyl-[acyl-carrier protein] dehydratase / trans-2-decenoyl-[acyl-carrier protein] isomerase: fabA; 3-hydroxyacyl-[acyl-carrier-protein] dehydratase: fabZ.
16) trans-Dec-2-enoyl-[acp] <=> Decanoyl-[acp]. Decanoyl-[acp] + NAD+ <=> trans-Dec-2-enoyl-[acp] + NADH + H+ (R04961, EC 1.3.1.9). Catalysed by enoyl-[acyl-carrier protein] reductase I: KQP88_07505. Alternatively: Decanoyl-[acp] + NADP+ <=> trans-Dec-2-enoyl-[acp] + NADPH + H+ (R04962, EC 1.3.1.10). Catalysed by enoyl-[acyl-carrier protein] reductase I: KQP88_07505.
17) Decanoyl-[acp] + Malonyl-[acyl-carrier protein] => 3-Oxododecanoyl-[acp]. Decanoyl-[acp] + Malonyl-[acyl-carrier protein] <=> 3-Oxododecanoyl-[acp] + CO2 + Acyl-carrier protein (R04963, EC 2.3.1.179, 2.3.1.41). Catalysed by 3-oxoacyl-[acyl-carrier-protein] synthase I: KQP88_01965, fabB; 3-oxoacyl-[acyl-carrier-protein] synthase II: KQP88_01950, fabF.
18) 3-Oxododecanoyl-[acp] <=> (3R)-3-Hydroxydodecanoyl-[acyl-carrier protein]. (3R)-3-Hydroxydodecanoyl-[acyl-carrier protein] + NADP+ <=> 3-Oxododecanoyl-[acp] + NADPH + H+ (R04964, EC 1.1.1.100). Catalysed by 3-oxoacyl-[acyl-carrier protein] reductase: fabG, KQP88_08315, KQP88_19800, KQP88_22200.
19) (3R)-3-Hydroxydodecanoyl-[acyl-carrier protein] <=> trans-Dodec-2-enoyl-[acp]. (3R)-3-Hydroxydodecanoyl-[acyl-carrier protein] <=> trans-Dodec-2-enoyl-[acp] + H2O (R04965, EC 4.2.1.59). Catalysed by 3-hydroxyacyl-[acyl-carrier protein] dehydratase / trans-2-decenoyl-[acyl-carrier protein] isomerase: fabA; 3-hydroxyacyl-[acyl-carrier-protein] dehydratase: fabZ.
20) trans-Dodec-2-enoyl-[acp] <=> Dodecanoyl-[acyl-carrier protein]. Dodecanoyl-[acyl-carrier protein] + NAD+ <=> trans-Dodec-2-enoyl-[acp] + NADH + H+ (R04724, EC 1.3.1.9). Catalysed by enoyl-[acyl-carrier protein] reductase I: KQP88_07505. Alternatively: Dodecanoyl-[acyl-carrier protein] + NADP+ <=> trans-Dodec-2-enoyl-[acp] + NADPH + H+ (R04725, EC 1.3.1.10). Catalysed by enoyl-[acyl-carrier protein] reductase I: KQP88_07505.
21) Dodecanoyl-[acyl-carrier protein] + Malonyl-[acyl-carrier protein] => 3-Oxotetradecanoyl-[acp]. Dodecanoyl-[acyl-carrier protein] + Malonyl-[acyl-carrier protein] <=> 3-Oxotetradecanoyl-[acp] + CO2 + Acyl-carrier protein (R04726, EC 2.3.1.179, 2.3.1.41). Catalysed by 3-oxoacyl-[acyl-carrier-protein] synthase I: KQP88_01965, fabB; 3-oxoacyl-[acyl-carrier-protein] synthase II: KQP88_01950, fabF.
22) 3-Oxotetradecanoyl-[acp] <=> (3R)-3-Hydroxytetradecanoyl-[acyl-carrier protein]. (3R)-3-Hydroxytetradecanoyl-[acyl-carrier protein] + NADP+ <=> 3-Oxotetradecanoyl-[acp] + NADPH + H+ (R04566, EC 1.1.1.100). Catalysed by 3-oxoacyl-[acyl-carrier protein] reductase: fabG, KQP88_08315, KQP88_19800, KQP88_22200.
23) (3R)-3-Hydroxytetradecanoyl-[acyl-carrier protein] <=> trans-Tetradec-2-enoyl-[acp]. (3R)-3-Hydroxytetradecanoyl-[acyl-carrier protein] <=> trans-Tetradec-2-enoyl-[acp] + H2O (R04568, EC 4.2.1.59). Catalysed by 3-hydroxyacyl-[acyl-carrier protein] dehydratase / trans-2-decenoyl-[acyl-carrier protein] isomerase: fabA; 3-hydroxyacyl-[acyl-carrier-protein] dehydratase: fabZ.
24) trans-Tetradec-2-enoyl-[acp] <=> Tetradecanoyl-[acp]. Tetradecanoyl-[acp] + NAD+ <=> trans-Tetradec-2-enoyl-[acp] + NADH + H+ (R04966, EC 1.3.1.9). Catalysed by enoyl-[acyl-carrier protein] reductase I: KQP88_07505. Alternatively: Tetradecanoyl-[acp] + NADP+ <=> trans-Tetradec-2-enoyl-[acp] + NADPH + H+ (R04967, EC 1.3.1.10). Catalysed by enoyl-[acyl-carrier protein] reductase I: KQP88_07505.
25) Tetradecanoyl-[acp] + Malonyl-[acyl-carrier protein] => 3-Oxohexadecanoyl-[acp]. Tetradecanoyl-[acp] + Malonyl-[acyl-carrier protein] <=> 3-Oxohexadecanoyl-[acp] + CO2 + Acyl-carrier protein (R04968, EC 2.3.1.179, 2.3.1.41). Catalysed by 3-oxoacyl-[acyl-carrier-protein] synthase I: KQP88_01965, fabB; 3-oxoacyl-[acyl-carrier-protein] synthase II: KQP88_01950, fabF.
26) 3-Oxohexadecanoyl-[acp] <=> (3R)-3-Hydroxypalmitoyl-[acyl-carrier protein]. (3R)-3-Hydroxypalmitoyl-[acyl-carrier protein] + NADP+ <=> 3-Oxohexadecanoyl-[acp] + NADPH + H+ (R04543, EC 1.1.1.100). Catalysed by 3-oxoacyl-[acyl-carrier protein] reductase: fabG, KQP88_08315, KQP88_19800, KQP88_22200.
27) (3R)-3-Hydroxypalmitoyl-[acyl-carrier protein] <=> trans-Hexadec-2-enoyl-[acp]. (3R)-3-Hydroxypalmitoyl-[acyl-carrier protein] <=> trans-Hexadec-2-enoyl-[acp] + H2O (R04544, EC 4.2.1.59). Catalysed by 3-hydroxyacyl-[acyl-carrier protein] dehydratase / trans-2-decenoyl-[acyl-carrier protein] isomerase: fabA; 3-hydroxyacyl-[acyl-carrier-protein] dehydratase: fabZ.
28) trans-Hexadec-2-enoyl-[acp] <=> Hexadecanoyl-[acp]. Hexadecanoyl-[acp] + NAD+ <=> trans-Hexadec-2-enoyl-[acp] + NADH + H+ (R04969, EC 1.3.1.9). Catalysed by enoyl-[acyl-carrier protein] reductase I: KQP88_07505. Alternatively: Hexadecanoyl-[acp] + NADP+ <=> trans-Hexadec-2-enoyl-[acp] + NADPH + H+ (R04970, EC 1.3.1.10). Catalysed by enoyl-[acyl-carrier protein] reductase I: KQP88_07505.

## Fatty acid biosynthesis, initiation (module M00082, complete in this genome)
1) Acetyl-CoA <=> Malonyl-CoA. ATP + Acetyl-CoA + HCO3- <=> ADP + Orthophosphate + Malonyl-CoA (R00742, EC 6.4.1.2). Catalysed by acetyl-CoA carboxylase, biotin carboxylase subunit: accC (KQP88_13660), accC (KQP88_22360); acetyl-CoA carboxylase carboxyl transferase subunit alpha: KQP88_06155; acetyl-CoA carboxylase carboxyl transferase subunit beta: accD (KQP88_16415); acetyl-CoA carboxylase biotin carboxyl carrier protein: KQP88_13655, KQP88_13675, accB (KQP88_22355); acetyl-CoA/propionyl-CoA/long-chain acyl-CoA carboxylase, biotin carboxylase, biotin carboxyl carrier protein: KQP88_18900.
2) Malonyl-CoA => Malonyl-[acyl-carrier protein]. Malonyl-CoA + Acyl-carrier protein <=> CoA + Malonyl-[acyl-carrier protein] (R01626, EC 2.3.1.39). Catalysed by [acyl-carrier-protein] S-malonyltransferase: fabD (KQP88_16505).
3) From the substrate of step 1: Acetyl-CoA => Acetyl-[acyl-carrier protein]. Reaction R01624. No gene is listed for this step.
4) Acetyl-[acyl-carrier protein] + Malonyl-[acyl-carrier protein] => Acetoacetyl-[acp]. Reaction R04355 (KQP88_01965, fabB, KQP88_01950, fabF), as in step 1 of module M00083.
- Alternative to steps 3-4: Acetyl-CoA + Malonyl-[acyl-carrier protein] => Acetoacetyl-[acp]. Acetyl-CoA + Malonyl-[acyl-carrier protein] <=> Acetoacetyl-[acp] + CoA + CO2 (R10707, EC 2.3.1.180). Catalysed by 3-oxoacyl-[acyl-carrier-protein] synthase III: KQP88_12835, KQP88_13425, KQP88_15965, KQP88_16120.

## Further reactions
- Hexadecanoic acid => Palmitoyl-CoA. ATP + Hexadecanoic acid + CoA <=> AMP + Palmitoyl-CoA + Diphosphate (R01280, EC 6.2.1.3). Catalysed by long-chain-fatty-acid---CoA ligase: fadD1 (KQP88_18470).
- Acyl-[acyl-carrier protein] + Malonyl-[acyl-carrier protein] => 3-Oxoacyl-[acyl-carrier protein]. Acyl-[acyl-carrier protein] + Malonyl-[acyl-carrier protein] <=> 3-Oxoacyl-[acyl-carrier protein] + CO2 + Acyl-carrier protein (R02768, EC 2.3.1.179, 2.3.1.41). Catalysed by 3-oxoacyl-[acyl-carrier-protein] synthase I: KQP88_01965, fabB; 3-oxoacyl-[acyl-carrier-protein] synthase II: KQP88_01950, fabF.
- 3-Oxoacyl-[acyl-carrier protein] <=> (3R)-3-Hydroxyacyl-[acyl-carrier protein]. (3R)-3-Hydroxyacyl-[acyl-carrier protein] + NADP+ <=> 3-Oxoacyl-[acyl-carrier protein] + NADPH + H+ (R02767, EC 1.1.1.100). Catalysed by 3-oxoacyl-[acyl-carrier protein] reductase: fabG, KQP88_08315, KQP88_19800, KQP88_22200.
- (3R)-3-Hydroxyacyl-[acyl-carrier protein] <=> trans-2,3-Dehydroacyl-[acyl-carrier protein]. (3R)-3-Hydroxyacyl-[acyl-carrier protein] <=> trans-2,3-Dehydroacyl-[acyl-carrier protein] + H2O (R10208, EC 4.2.1.59). Catalysed by 3-hydroxyacyl-[acyl-carrier protein] dehydratase / trans-2-decenoyl-[acyl-carrier protein] isomerase: fabA; 3-hydroxyacyl-[acyl-carrier-protein] dehydratase: fabZ.
- trans-2,3-Dehydroacyl-[acyl-carrier protein] <=> Acyl-[acyl-carrier protein]. Acyl-[acyl-carrier protein] + NAD+ <=> trans-2,3-Dehydroacyl-[acyl-carrier protein] + NADH + H+ (R01403, EC 1.3.1.9). Catalysed by enoyl-[acyl-carrier protein] reductase I: KQP88_07505.
- trans-2,3-Dehydroacyl-[acyl-carrier protein] <=> Acyl-[acyl-carrier protein]. Acyl-[acyl-carrier protein] + NADP+ <=> trans-2,3-Dehydroacyl-[acyl-carrier protein] + NADPH + H+ (R01404, EC 1.3.1.10). Catalysed by enoyl-[acyl-carrier protein] reductase I: KQP88_07505.
- Hexadecanoyl-[acp] + Malonyl-[acyl-carrier protein] => 3-Oxostearoyl-[acp]. Hexadecanoyl-[acp] + Malonyl-[acyl-carrier protein] <=> 3-Oxostearoyl-[acp] + Acyl-carrier protein + CO2 (R07762, EC 2.3.1.179, 2.3.1.41). Catalysed by 3-oxoacyl-[acyl-carrier-protein] synthase I: KQP88_01965, fabB; 3-oxoacyl-[acyl-carrier-protein] synthase II: KQP88_01950, fabF.
- 3-Oxostearoyl-[acp] <=> (3R)-3-Hydroxyoctadecanoyl-[acyl-carrier protein]. 3-Oxostearoyl-[acp] + NADPH + H+ <=> (3R)-3-Hydroxyoctadecanoyl-[acyl-carrier protein] + NADP+ (R07763, EC 1.1.1.100). Catalysed by 3-oxoacyl-[acyl-carrier protein] reductase: fabG, KQP88_08315, KQP88_19800, KQP88_22200.
- (3R)-3-Hydroxyoctadecanoyl-[acyl-carrier protein] <=> (2E)-Octadecenoyl-[acp]. (3R)-3-Hydroxyoctadecanoyl-[acyl-carrier protein] <=> (2E)-Octadecenoyl-[acp] + H2O (R07764, EC 2.3.1.-, 4.2.1.-). Catalysed by 3-hydroxyacyl-[acyl-carrier-protein] dehydratase: fabZ.
- (2E)-Octadecenoyl-[acp] <=> Octadecanoyl-[acyl-carrier protein]. (2E)-Octadecenoyl-[acp] + NADH + H+ <=> Octadecanoyl-[acyl-carrier protein] + NAD+ (R07765, EC 1.3.1.9). Catalysed by enoyl-[acyl-carrier protein] reductase I: KQP88_07505.
- trans-Dec-2-enoyl-[acp] <=> cis-Dec-3-enoyl-[acp] (R07639, EC 5.3.3.14). Catalysed by 3-hydroxyacyl-[acyl-carrier protein] dehydratase / trans-2-decenoyl-[acyl-carrier protein] isomerase: fabA.
- Long-chain fatty acid => Long-chain acyl-CoA. ATP + Long-chain fatty acid + CoA <=> AMP + Diphosphate + Long-chain acyl-CoA (R00390, EC 6.2.1.3). Catalysed by long-chain-fatty-acid---CoA ligase: fadD1.

## Other genes on the map
- KQP88_02030: acyl carrier protein [K02078]
- KQP88_02035: acyl carrier protein [K02078]
- KQP88_16135: acyl carrier protein [K02078]
- acpP (KQP88_16495): acyl carrier protein [K02078]

## Modules complete in this genome
- beta-Oxidation, acyl-CoA synthesis (M00086)
- Fatty acid biosynthesis, initiation (M00082)
- Fatty acid biosynthesis, elongation (M00083)
